One subsystem of EMBL GEMs Cohnella thermotolerans DSM 17683, a genome-scale metabolic model of Cohnella thermotolerans DSM 17683: 3 reactions and 3 genes.
The model file names no subsystems; reactions are grouped by the subsystem or pathway that their identifiers have in BiGG, VMH, KEGG or MetaCyc, so a group may be only a fragment of its pathway.

1. Adenylate kinase (Inorganic triphosphate), EC 2.7.4.3
   AMP + Inorganic triphosphate <=> ADP + Diphosphate  (cytosol)
   Genes: WP_027091979.1

2. CTP synthase  NH3, EC 6.3.4.2
   ATP + Ammonium + UTP => ADP + CTP + 2 H+ + Phosphate  (cytosol)
   Genes: WP_027091869.1

3. 5-Methylcytosine aminohydrolase, EC 3.5.4.1
   H+ + H2O + 5-Methylcytosine <=> Ammonium + Thymine  (cytosol)
   Genes: WP_084423283.1

Genes: WP_027091979.1, WP_027091869.1, WP_084423283.1

Subsystem: Nucleotide Metabolism